Tryptophan metabolism - Actinomyces timonensis
KEGG pathway atin00380
Organism: Actinomyces timonensis (Prokaryotes > Bacteria > Actinomycetota > Actinomyces)
Derived from the reference map by orthology, which does not show that the pathway is active here.
Only part of this genome's gene assignments is listed here.
Class: Metabolism > Amino acid metabolism

Reactions:
- 2-Oxoadipate => Glutaryl-CoA. 2-Oxoadipate + CoA + NAD+ <=> Glutaryl-CoA + CO2 + NADH + H+ (R01933, EC 1.2.1.-). Catalysed by dihydrolipoyl dehydrogenase: lpdA (ABXS69_06635).
